Organism: Volvox carteri
Source: VcarteriCyc enzyme list, placed on PMN pathways by enzyme name (computationally predicted pathway/genome database)

Steps:
1. NAD+ + ATP => H+ + NADP+ + ADP (EC 2.7.1, 2.7.1.23)
   enzyme: NAD kinase, encoded by Vocar.0019s0226, Vocar.0003s0218, Vocar.0001s1043

Genes (3): Vocar.0019s0226, Vocar.0003s0218, Vocar.0001s1043

Pathway name: NADP biosynthesis

Identifier: PWY-8148
Pathway class: NAD Metabolism
Linked pathways: NAD+ -> NAD Biosynthesis
Evidence in the reference record: experimental
